A KEGG organism pathway
Organism: Bilophila wadsworthia (Prokaryotes > Bacteria > Thermodesulfobacteriota > Bilophila)
The steps and any description are KEGG's general ones. This genome's genes are matched to them by orthology.
Only part of this genome's gene assignments is listed here.

Reactions
  3-Oxopropanoate => Acetyl-CoA. 3-Oxopropanoate + CoA + NAD+ <=> Acetyl-CoA + CO2 + NADH + H+ (R00705, EC 1.2.1.18, 1.2.1.27). Catalysed by malonate-semialdehyde dehydrogenase (acetylating) / methylmalonate-semialdehyde dehydrogenase: WCP94_003055.
  3-Oxopropanoate => Acetyl-CoA. 3-Oxopropanoate + CoA + NADP+ <=> Acetyl-CoA + CO2 + NADPH + H+ (R00706, EC 1.2.1.18). Catalysed by malonate-semialdehyde dehydrogenase (acetylating) / methylmalonate-semialdehyde dehydrogenase: WCP94_003055.
  5-Dehydro-L-gluconate <=> D-Tagaturonate (R11772, EC 5.1.-.-). Catalysed by 5-keto-L-gluconate epimerase: WCP94_000588.

Name of this pathway: Inositol phosphate metabolism - Bilophila wadsworthia
KEGG pathway bws00562
Class: Metabolism > Carbohydrate metabolism
